Sulfate assimilation in Pheucticus melanocephalus

Class: Sulfur metabolism. Proteins placed by automatic annotation (unreviewed entries).

Other members. Genes: Papss1 (PHEMEL_R03649, A0A7K7DGP7)
